L-isoleucine biosynthesis in Paramagnetospirillum marisnigri

Class: Amino-acid biosynthesis. Proteins placed by automatic annotation (unreviewed entries).

Sub-pathway: 2-oxobutanoate from pyruvate
Step 1 of 3: (R)-citramalate synthase (EC 2.3.3.21). Genes: A6A04_15925 (A0A178MRE2)
  pyruvate + acetyl-CoA + H2O = (3R)-citramalate + CoA + H(+) [RHEA:19045]

Sub-pathway: L-isoleucine from 2-oxobutanoate
Step 1 of 4: acetolactate synthase (EC 2.2.1.6). Genes: A6A04_18830 (A0A178MP67), A6A04_18835 (A0A178MPA7)
  2 pyruvate + H(+) = (2S)-2-acetolactate + CO2 [RHEA:25249]
Step 2 of 4: ketol-acid reductoisomerase (NADP(+)) (EC 1.1.1.86); ketol-acid reductoisomerase [NAD(P)(+)] (EC 1.1.1.383). Genes: ilvC (A6A04_18825, A0A178MMM5)
  (2R)-2,3-dihydroxy-3-methylbutanoate + NADP(+) = (2S)-2-acetolactate + NADPH + H(+) [RHEA:22068]
  (2R,3R)-2,3-dihydroxy-3-methylpentanoate + NADP(+) = (S)-2-ethyl-2-hydroxy-3-oxobutanoate + NADPH + H(+) [RHEA:13493]
Step 3 of 4: dihydroxy-acid dehydratase (EC 4.2.1.9). Genes: ilvD (A6A04_09285, A0A178M7M7)
  (2R,3R)-2,3-dihydroxy-3-methylpentanoate = (S)-3-methyl-2-oxopentanoate + H2O [RHEA:27694]
  (2R)-2,3-dihydroxy-3-methylbutanoate = 3-methyl-2-oxobutanoate + H2O [RHEA:24809]
Step 4 of 4: branched-chain-amino-acid transaminase (EC 2.6.1.42). Genes: ilvE (A6A04_05985, A0A178MET2)
  L-valine + 2-oxoglutarate = 3-methyl-2-oxobutanoate + L-glutamate [RHEA:24813]
  L-leucine + 2-oxoglutarate = 4-methyl-2-oxopentanoate + L-glutamate [RHEA:18321]
  L-isoleucine + 2-oxoglutarate = (S)-3-methyl-2-oxopentanoate + L-glutamate [RHEA:24801]
